Monoterpenoid biosynthesis in Bipolaris sorokiniana
Subsystem of Bipolaris_sorokiniana_COBRApy_compatible (JorgeAEP/JorgeEspejel_MasterThesis), a genome-scale metabolic model of Bipolaris sorokiniana. It holds 9 reactions and 11 genes.

1. (+)-neomenthol:NADP+ oxidoreductase (R02548), EC 1.1.1.208
   NADP+ + (+)-Neomenthol ⇌ NADPH + H+ + (-)-Menthone  (system)
   Genes: COCSADRAFT_105489
   Rhea 23815; KEGG R02548
   Note: Included by getKEGGModelForOrganism (using HMMs)

2. geraniol,[reduced NADPH---hemoprotein reductase]:oxygen oxidoreductase (8-hydroxylating) (R08785), EC 1.14.14.83
   Oxygen + Geraniol + [Reduced NADPH---hemoprotein reductase] ⇌ H2O + [Oxidized NADPH---hemoprotein reductase] + (6E)-8-Hydroxygeraniol  (system)
   Genes: COCSADRAFT_90707 or COCSADRAFT_144700 or COCSADRAFT_81362 or COCSADRAFT_241315 or COCSADRAFT_27267
   Rhea 32498; KEGG R08785
   Note: Included by getKEGGModelForOrganism (using HMMs)

3. (+)-linalool,[reduced NADPH---hemoprotein reductase]:oxygen oxidoreductase (8-hydroxylating) (R09922), EC 1.14.14.84
   Oxygen + [Reduced NADPH---hemoprotein reductase] + (+)-Linalool ⇌ H2O + [Oxidized NADPH---hemoprotein reductase] + (6E)-8-Hydroxylinalool  (system)
   Genes: COCSADRAFT_90707 or COCSADRAFT_144700 or COCSADRAFT_81362 or COCSADRAFT_241315 or COCSADRAFT_348415
   KEGG R09922
   Note: Included by getKEGGModelForOrganism (using HMMs)

4. (-)-linalool,[reduced NADPH---hemoprotein reductase]:oxygen oxidoreductase (8-hydroxylating) (R09923), EC 1.14.14.84
   Oxygen + [Reduced NADPH---hemoprotein reductase] + (-)-Linalool ⇌ H2O + [Oxidized NADPH---hemoprotein reductase] + (6E)-8-Hydroxylinalool  (system)
   Genes: COCSADRAFT_90707 or COCSADRAFT_144700 or COCSADRAFT_81362 or COCSADRAFT_241315 or COCSADRAFT_348415
   KEGG R09923
   Note: Included by getKEGGModelForOrganism (using HMMs)

5. 8-hydroxylinalool,[reduced NADPH---hemoprotein reductase]:oxygen 8-oxidoreductase (R09924), EC 1.14.14.84
   Oxygen + [Reduced NADPH---hemoprotein reductase] + (6E)-8-Hydroxylinalool ⇌ 2 H2O + [Oxidized NADPH---hemoprotein reductase] + (6E)-8-Oxolinalool  (system)
   Genes: COCSADRAFT_90707 or COCSADRAFT_144700 or COCSADRAFT_81362 or COCSADRAFT_241315 or COCSADRAFT_348415
   Rhea 32642; KEGG R09924
   Note: Included by getKEGGModelForOrganism (using HMMs)

6. iridotrial,[reduced NADPH---hemoprotein reductase]:oxygen oxidoreductase (R12182), EC 1.14.14.161
   Oxygen + [Reduced NADPH---hemoprotein reductase] + Iridotrial ⇌ H2O + [Oxidized NADPH---hemoprotein reductase] + 7-Deoxyloganetate  (system)
   Genes: COCSADRAFT_90707 or COCSADRAFT_144700 or COCSADRAFT_81362 or COCSADRAFT_241315
   KEGG R12182
   Note: Included by getKEGGModelForOrganism (using HMMs)

7. (+)-cis,trans-nepetalactol,[reduced NADPH---hemoprotein reductase]:oxygen oxidoreductase (R12231), EC 1.14.14.161
   Oxygen + [Reduced NADPH---hemoprotein reductase] + cis-trans-Nepetalactol ⇌ H2O + [Oxidized NADPH---hemoprotein reductase] + 7-Deoxyloganetic alcohol  (system)
   Genes: COCSADRAFT_90707 or COCSADRAFT_144700 or COCSADRAFT_81362 or COCSADRAFT_241315
   KEGG R12231
   Note: Included by getKEGGModelForOrganism (using HMMs)

8. 7-deoxyloganetic alcohol,[reduced NADPH---hemoprotein reductase]:oxygen oxidoreductase (R12253), EC 1.14.14.161
   Oxygen + [Reduced NADPH---hemoprotein reductase] + 7-Deoxyloganetic alcohol ⇌ 2 H2O + [Oxidized NADPH---hemoprotein reductase] + Iridotrial  (system)
   Genes: COCSADRAFT_90707 or COCSADRAFT_144700 or COCSADRAFT_81362 or COCSADRAFT_241315
   KEGG R12253
   Note: Included by getKEGGModelForOrganism (using HMMs)

9. (6E)-8-hydroxygeraniol:NADP+ oxidoreductase (R08499), EC 1.1.1.324
   2 NADP+ + (6E)-8-Hydroxygeraniol ⇌ 2 NADPH + 2 H+ + (6E)-8-Oxogeranial  (system)
   Genes: COCSADRAFT_37699 or COCSADRAFT_166068 or COCSADRAFT_37834 or COCSADRAFT_200148
   Rhea 32662; KEGG R08499
   Note: Included by getKEGGModelForOrganism (using HMMs)

Genes: COCSADRAFT_105489, COCSADRAFT_37699, COCSADRAFT_166068, COCSADRAFT_37834, COCSADRAFT_200148, COCSADRAFT_90707, COCSADRAFT_144700, COCSADRAFT_81362, COCSADRAFT_241315, COCSADRAFT_27267, COCSADRAFT_348415